Organism: Nonomuraea aridisoli. Proteins placed by automatic annotation (unreviewed entries).

Sub-pathway: UMP from uracil
Step 1 of 1: uracil phosphoribosyltransferase (EC 2.4.2.9). Genes: upp (C1J01_03960, A0A2W2FKL7)
  UMP + diphosphate = 5-phospho-alpha-D-ribose 1-diphosphate + uracil [RHEA:13017]

Pathway: UMP biosynthesis via salvage pathway (pyrimidine metabolism) in Nonomuraea aridisoli.
